# Protein export - Mycolicibacterium smegmatis MC2 155
KEGG pathway msg03060
Organism: Mycolicibacterium smegmatis MC2 155 (Prokaryotes > Bacteria > Actinomycetota > Mycolicibacterium)
Projected from a reference pathway through KEGG orthologs, so not all of it need apply to this organism.
Class: Genetic Information Processing > Folding, sorting and degradation

## Genes
secY (MSMEI_1447): Preprotein translocase subunit secY [K03076]
secE (MSMEI_1306): Preprotein translocase secE1 [K03073]
secG (MSMEI_3009): Protein-export membrane protein (Translocase subunit) SecG [K03075]
secD (MSMEI_2887): Protein-export membrane protein secD [K03072]
secF (MSMEI_2888): Protein-export membrane protein secF [K03074]
MSMEI_2886: Protein translocase subunit yajC [K03210]
oxaA (MSMEI_6750): Putative inner membrane protein translocase component YidC [K03217]
secA1 (MSMEI_1840): Protein translocase subunit secA [K03070; EC 7.4.2.8]
secA2 (MSMEI_3567): Protein translocase subunit secA [K03070; EC 7.4.2.8]
ffh (MSMEI_2369): Signal recognition particle GTPase [K03106; EC 3.6.5.4]
ftsY (MSMEI_2363): Putative signal recognition particle-docking protein FtsY [K03110]
MSMEI_4150: Arsenite transporting ATPase [K01551; EC 7.3.2.7, 7.3.-.-]
tatA (MSMEI_3797): Sec-independent protein translocase tatA/E [K03116]
tatB (MSMEI_4942): Sec-independent protein translocase tatB [K03117]
tatC (MSMEI_3796): Sec-independent protein secretion pathway component TatC [K03118]
lepB (MSMEI_2380): Signal peptidase I LepB [K03100; EC 3.4.21.89]
lspA (MSMEI_3092): Lipoprotein signal peptidase [K03101; EC 3.4.23.36]
